Homologous recombination - Skermanella cutis
KEGG pathway skt03440
Organism: Skermanella cutis (Prokaryotes > Bacteria > Alphaproteobacteria > Skermanella)
The steps and any description are KEGG's general ones. This genome's genes are matched to them by orthology.
Class: Genetic Information Processing > Replication and repair

Homologous recombination (HR) is essential for the accurate repair of DNA double-strand breaks (DSBs), potentially lethal lesions. HR takes place in the late S-G2 phase of the cell cycle and involves the generation of a single-stranded region of DNA, followed by strand invasion, formation of a Holliday junction, DNA synthesis using the intact strand as a template, branch migration and resolution. It is investigated that RecA/Rad51 family proteins play a central role. The breast cancer susceptibility protein Brca2 and the RecQ helicase BLM (Bloom syndrome mutated) are tumor suppressors that maintain genome integrity, at least in part, through HR.

Genes:
- recJ (IGS68_16070): single-stranded-DNA-specific exonuclease RecJ [K07462; EC 3.1.-.-]
- IGS68_14255: single-stranded DNA-binding protein [K03111]
- ssb (IGS68_18845): single-stranded DNA-binding protein [K03111]
- recF (IGS68_00015): DNA replication/repair protein RecF [K03629]
- recO (IGS68_16845): DNA repair protein RecO [K03584]
- recR (IGS68_01715): recombination protein RecR [K06187]
- recA (IGS68_22735): recombinase RecA [K03553]
- recA (IGS68_31535): recombinase RecA [K03553]
- polA (IGS68_24895): DNA polymerase I [K02335; EC 2.7.7.7]
- ruvA (IGS68_15380): Holliday junction branch migration protein RuvA [K03550]
- ruvB (IGS68_15375): Holliday junction branch migration DNA helicase RuvB [K03551; EC 5.6.2.4]
- ruvC (IGS68_15385): crossover junction endodeoxyribonuclease RuvC [K01159; EC 3.1.21.10]
- recG (IGS68_16260): ATP-dependent DNA helicase RecG [K03655; EC 5.6.2.4]
- IGS68_18820: ATP-dependent RecD-like DNA helicase [K03581; EC 3.1.11.5]
- IGS68_29060: ATP-dependent RecD-like DNA helicase [K03581; EC 3.1.11.5]
- dnaE (IGS68_13290): DNA polymerase III subunit alpha [K02337; EC 2.7.7.7]
- IGS68_00010: DNA polymerase III subunit beta [K02338; EC 2.7.7.7]
- IGS68_01725: DNA polymerase III subunit gamma/tau [K02343; EC 2.7.7.7]
- IGS68_27490: DNA polymerase III subunit delta [K02340; EC 2.7.7.7]
- IGS68_12645: DNA polymerase III subunit delta' [K02341; EC 2.7.7.7]
- IGS68_00910: 3'-5' exonuclease [K02342; EC 2.7.7.7]
- IGS68_16175: PAS domain-containing protein [K02342; EC 2.7.7.7]
- IGS68_21895: 3'-5' exonuclease [K02342; EC 2.7.7.7]
- dnaQ (IGS68_26375): DNA polymerase III subunit epsilon [K02342; EC 2.7.7.7]
- IGS68_34080: hypothetical protein [K02342; EC 2.7.7.7]
- IGS68_18375: DNA polymerase III subunit chi [K02339; EC 2.7.7.7]
- IGS68_23470: primosomal protein N' [K04066; EC 5.6.2.4]
